Organism: Ferroacidibacillus organovorans. Proteins placed by automatic annotation (unreviewed entries).

Sub-pathway: L-methionine from S-methyl-5-thio-alpha-D-ribose 1-phosphate
Step 1 of 6: S-methyl-5-thioribose-1-phosphate isomerase (EC 5.3.1.23). Genes: mtnA (ATW55_09780, A0A117SY19), mtnA (B2M26_02910, A0A1V4EWN4)
  5-(methylsulfanyl)-alpha-D-ribose 1-phosphate = 5-(methylsulfanyl)-D-ribulose 1-phosphate [RHEA:19989]
Step 2 of 6: methylthioribulose 1-phosphate dehydratase (EC 4.2.1.109). Genes: mtnB (ATW55_05110, A0A101XP40), mtnB (B2M26_09115, A0A1V4ESP1)
  5-(methylsulfanyl)-D-ribulose 1-phosphate = 5-methylsulfanyl-2,3-dioxopentyl phosphate + H2O [RHEA:15549]
Step 5 of 6: acireductone dioxygenase (Ni(2+)-requiring) (EC 1.13.11.53); acireductone dioxygenase (Fe(2+)-requiring) (EC 1.13.11.54). Genes: mtnD (ATW55_05095, A0A101XP42), mtnD (B2M26_09130, A0A1V4ES99)
  1,2-dihydroxy-5-(methylsulfanyl)pent-1-en-3-one + O2 = 3-(methylsulfanyl)propanoate + CO + formate + 2 H(+) [RHEA:14161]
  1,2-dihydroxy-5-(methylsulfanyl)pent-1-en-3-one + O2 = 4-methylsulfanyl-2-oxobutanoate + formate + 2 H(+) [RHEA:24504]

Pathway: L-methionine biosynthesis via salvage pathway (amino-acid biosynthesis) in Ferroacidibacillus organovorans.
